A KEGG organism pathway
Organism: Shewanella chilikensis (Prokaryotes > Bacteria > other Gammaproteobacteria > Shewanella)
Genes are placed on KEGG's reference pathway by orthology. The organism may not use every step.

Reactions:
- 5-Aminopentanoate <=> 5-Oxopentanoate. 5-Aminopentanoate + 2-Oxoglutarate <=> 5-Oxopentanoate + L-Glutamate (R02274, EC 2.6.1.48). Catalysed by 4-aminobutyrate aminotransferase / (S)-3-amino-2-methylpropionate transaminase / 5-aminovalerate transaminase: gabT (GII14_16515).
- 5-Oxopentanoate <=> Glutarate. 5-Oxopentanoate + NAD+ + H2O <=> Glutarate + NADH + H+ (R02401, EC 1.2.1.20). Catalysed by succinate-semialdehyde dehydrogenase / glutarate-semialdehyde dehydrogenase: GII14_05995, GII14_15250, gabD (GII14_16520).
- Glutaryl-CoA => Crotonoyl-CoA. Glutaryl-CoA + Electron-transferring flavoprotein <=> Crotonoyl-CoA + Reduced electron-transferring flavoprotein + CO2 (R02488, EC 1.3.8.6). Catalysed by glutaryl-CoA dehydrogenase: GII14_16920.
- Crotonoyl-CoA => (S)-3-Hydroxybutanoyl-CoA. (S)-3-Hydroxybutanoyl-CoA <=> Crotonoyl-CoA + H2O (R03026, EC 4.2.1.17). Catalysed by 3-hydroxyacyl-CoA dehydrogenase / enoyl-CoA hydratase / 3-hydroxybutyryl-CoA epimerase: fadJ (GII14_13450); 3-hydroxyacyl-CoA dehydrogenase / enoyl-CoA hydratase / 3-hydroxybutyryl-CoA epimerase / enoyl-CoA isomerase: fadB (GII14_00070).
- (S)-3-Hydroxybutanoyl-CoA <=> Acetoacetyl-CoA. (S)-3-Hydroxybutanoyl-CoA + NAD+ <=> Acetoacetyl-CoA + NADH + H+ (R01975, EC 1.1.1.35). Catalysed by 3-hydroxyacyl-CoA dehydrogenase / enoyl-CoA hydratase / 3-hydroxybutyryl-CoA epimerase: fadJ; 3-hydroxyacyl-CoA dehydrogenase / enoyl-CoA hydratase / 3-hydroxybutyryl-CoA epimerase / enoyl-CoA isomerase: fadB.
- Acetoacetyl-CoA => Acetyl-CoA. 2 Acetyl-CoA <=> CoA + Acetoacetyl-CoA (R00238, EC 2.3.1.9). Catalysed by acetyl-CoA C-acetyltransferase: GII14_09020.
- [Dihydrolipoyllysine-residue succinyltransferase] S-glutaryldihydrolipoyllysine => Glutaryl-CoA. Glutaryl-CoA + Enzyme N6-(dihydrolipoyl)lysine <=> CoA + [Dihydrolipoyllysine-residue succinyltransferase] S-glutaryldihydrolipoyllysine (R02571, EC 2.3.1.61). Catalysed by 2-oxoglutarate dehydrogenase E2 component (dihydrolipoamide succinyltransferase): odhB (GII14_08695).
- Enzyme N6-(dihydrolipoyl)lysine => Enzyme N6-(lipoyl)lysine. Enzyme N6-(dihydrolipoyl)lysine + NAD+ <=> Enzyme N6-(lipoyl)lysine + NADH + H+ (R07618, EC 1.8.1.4). Catalysed by dihydrolipoyl dehydrogenase: lpdA (GII14_02100).
- L-Lysine <=> (3S)-3,6-Diaminohexanoate (R00461, EC 5.4.3.2). Catalysed by lysine 2,3-aminomutase: GII14_15635.

Name of this pathway: Lysine degradation - Shewanella chilikensis
KEGG pathway schk00310
Class: Metabolism > Amino acid metabolism
